A KEGG organism pathway
Organism: Salinicoccus halodurans (Prokaryotes > Bacteria > Bacilli > Salinicoccus)
Derived from the reference map by orthology, which does not show that the pathway is active here.

[Reaction sequence 1]
1. GTP => 2,5-Diamino-6-(5-phospho-D-ribosylamino)pyrimidin-4(3H)-one. GTP + 4 H2O <=> Formate + 2,5-Diamino-6-(5-phospho-D-ribosylamino)pyrimidin-4(3H)-one + 2 Orthophosphate (R00425, EC 3.5.4.25). Catalysed by 3,4-dihydroxy 2-butanone 4-phosphate synthase / GTP cyclohydrolase II: AAT16_02540.
2. 2,5-Diamino-6-(5-phospho-D-ribosylamino)pyrimidin-4(3H)-one => 5-Amino-6-(5'-phosphoribosylamino)uracil. 2,5-Diamino-6-(5-phospho-D-ribosylamino)pyrimidin-4(3H)-one + H2O <=> 5-Amino-6-(5'-phosphoribosylamino)uracil + Ammonia (R03459, EC 3.5.4.26). Catalysed by diaminohydroxyphosphoribosylaminopyrimidine deaminase / 5-amino-6-(5-phosphoribosylamino)uracil reductase: AAT16_02530.
3. 5-Amino-6-(5'-phosphoribosylamino)uracil => 5-Amino-6-(5'-phospho-D-ribitylamino)uracil. 5-Amino-6-(5'-phospho-D-ribitylamino)uracil + NADP+ <=> 5-Amino-6-(5'-phosphoribosylamino)uracil + NADPH + H+ (R03458, EC 1.1.1.193). Catalysed by diaminohydroxyphosphoribosylaminopyrimidine deaminase / 5-amino-6-(5-phosphoribosylamino)uracil reductase: AAT16_02530.
4. 5-Amino-6-(5'-phospho-D-ribitylamino)uracil => 5-Amino-6-(1-D-ribitylamino)uracil. 5-Amino-6-(5'-phospho-D-ribitylamino)uracil + H2O <=> 5-Amino-6-(1-D-ribitylamino)uracil + Orthophosphate (R07280, EC 3.1.3.104). Catalysed by 5-amino-6-(5-phospho-D-ribitylamino)uracil phosphatase: AAT16_03310.
5. New starting compound: D-Ribulose 5-phosphate => L-3,4-Dihydroxybutan-2-one 4-phosphate. D-Ribulose 5-phosphate <=> L-3,4-Dihydroxybutan-2-one 4-phosphate + Formate (R07281, EC 4.1.99.12). Catalysed by 3,4-dihydroxy 2-butanone 4-phosphate synthase / GTP cyclohydrolase II: AAT16_02540.
6. 5-Amino-6-(1-D-ribitylamino)uracil + L-3,4-Dihydroxybutan-2-one 4-phosphate => 6,7-Dimethyl-8-(D-ribityl)lumazine. 5-Amino-6-(1-D-ribitylamino)uracil + L-3,4-Dihydroxybutan-2-one 4-phosphate <=> 6,7-Dimethyl-8-(D-ribityl)lumazine + 2 H2O + Orthophosphate (R04457, EC 2.5.1.78). Catalysed by 6,7-dimethyl-8-ribityllumazine synthase: AAT16_02545.
7. 6,7-Dimethyl-8-(D-ribityl)lumazine => Riboflavin. 2 6,7-Dimethyl-8-(D-ribityl)lumazine <=> Riboflavin + 5-Amino-6-(1-D-ribitylamino)uracil (R00066, EC 2.5.1.9). Catalysed by riboflavin synthase: AAT16_02535.
8. Riboflavin => FMN. ATP + Riboflavin <=> ADP + FMN (R00549, EC 2.7.1.26). Catalysed by riboflavin kinase / FMN adenylyltransferase: AAT16_05905.
9. FMN => FAD. ATP + FMN <=> Diphosphate + FAD (R00161, EC 2.7.7.2). Catalysed by riboflavin kinase / FMN adenylyltransferase: AAT16_05905.

[Further reactions]
* FMN => Reduced FMN. Reduced FMN + NADP+ <=> FMN + NADPH + H+ (R05706, EC 1.5.1.38). Catalysed by FMN reductase: AAT16_00930, AAT16_04880; FMN reductase (NADPH): AAT16_09605.
* Dimethylallyl diphosphate => Dimethylallyl phosphate. Dimethylallyl diphosphate + H2O <=> Dimethylallyl phosphate + Orthophosphate (R12896, EC 3.6.1.-). Catalysed by ADP-ribose diphosphatase: AAT16_07295.
* Prenol => Dimethylallyl phosphate. Prenol + ATP <=> Dimethylallyl phosphate + ADP (R12897, EC 2.7.1.-). Catalysed by hydroxyethylthiazole kinase: AAT16_11610.

The pathway described above: Riboflavin metabolism - Salinicoccus halodurans
KEGG pathway shv00740
Class: Metabolism > Metabolism of cofactors and vitamins

[Modules complete in this genome]
* Riboflavin biosynthesis, plants and bacteria, GTP => riboflavin/FMN/FAD (M00125)
